1987584.7 (emmamglass/ProbioticsAndWomensHealth): Cyanoamino acid metabolism
Organism: Shewanella carassii
3 reactions and 4 genes.
The model file names no subsystems; reactions are grouped by the subsystem or pathway that their identifiers have in BiGG, VMH, KEGG or MetaCyc, so a group may be only a fragment of its pathway.
Identifiers like shn:Shewana3_3514 are KEGG genes, often of other species, which seem to stand in for this genome's matching genes.

reaction | equation | compartment | EC | gene rule | PMID
rxn02791_c: (5-Glutamyl)-peptide:amino-acid 5-glutamyltransferase | L-3-Cyanoalanine + L-Glutamate ⇌ gamma-Glutamyl-beta-cyanoalanine + H2O | cytosol | 2.3.2.2 | shn:Shewana3_3514 or salg:BS332_20270 | -
rxn15410_c: alpha-Aminopropiononitrile aminohydrolase | alpha-Aminopropiononitrile + 2 H2O + H+ ⇌ D-Alanine + NH3 | cytosol | 3.5.5.1 | gms:SOIL9_79060 or amc:MADE_1001325 | -
rxn15274_c: gamma-Amino-gamma-cyanobutanoate aminohydrolase | 4-Amino-4-cyanobutanoic acid + 2 H2O ⇌ NH3 + D-Glutamate | cytosol | 3.5.5.1 | gms:SOIL9_79060 or amc:MADE_1001325 | -